Organism: Aerococcus tenax. Proteins placed by automatic annotation (unreviewed entries).

Sub-pathway: malonyl-CoA from acetyl-CoA
Step 1 of 1: acetyl-CoA carboxytransferase (EC 2.1.3.15). Genes: F6I34_04175 (A0A329NNZ7), accD (F6I34_04180, A0A5N1BQ67)
  N(6)-carboxybiotinyl-L-lysyl-[protein] + acetyl-CoA = N(6)-biotinyl-L-lysyl-[protein] + malonyl-CoA [RHEA:54728]

Not placed at a step:
Other members. Genes: accC (F6I34_04185, A0A329PFY3)

Pathway: malonyl-CoA biosynthesis (lipid metabolism) in Aerococcus tenax.
